Acetyl-CoA biosynthesis in Xenorhabdus miraniensis

Class: Metabolic intermediate biosynthesis. Proteins placed by automatic annotation (unreviewed entries).

Sub-pathway: acetyl-CoA from acetate
Step 1 of 2: acetate kinase (EC 2.7.2.1). Genes: ackA (Xmir_00786, A0A2D0JUA0)
  acetate + ATP = acetyl phosphate + ADP [RHEA:11352]
Step 2 of 2: phosphate acetyltransferase (EC 2.3.1.8). Genes: Xmir_00785 (A0A2D0JU66)
  acetyl-CoA + phosphate = acetyl phosphate + CoA [RHEA:19521]
